D-alanine biosynthesis in Legionella waltersii

Class: Amino-acid biosynthesis. Proteins placed by automatic annotation (unreviewed entries).

Sub-pathway: D-alanine from L-alanine
Step 1 of 1: alanine racemase (EC 5.1.1.1). Genes: alr (Lwal_2846, A0A0W1A0B0)
  L-alanine = D-alanine [RHEA:20249]
